Protein lipoylation via endogenous pathway in Devosia soli

Class: Protein modification. Proteins placed by automatic annotation (unreviewed entries).

Sub-pathway: protein N(6)-(lipoyl)lysine from octanoyl-[acyl-carrier-protein]
Step 1 of 2: lipoyl(octanoyl) transferase (EC 2.3.1.181). Genes: lipB (VW35_12325, A0A0F5L7E6)
  octanoyl-[ACP] + L-lysyl-[protein] = N(6)-octanoyl-L-lysyl-[protein] + holo-[ACP] + H(+) [RHEA:17665]
Step 2 of 2: lipoyl synthase (EC 2.8.1.8). Genes: lipA (VW35_13500, A0A0F5L6V3)
  [[Fe-S] cluster scaffold protein carrying a second [4Fe-4S](2+) cluster] + N(6)-octanoyl-L-lysyl-[protein] + 2 oxidized [2Fe-2S]-[ferredoxin] + 2 S-adenosyl-L-methionine + 4 H(+) = [[Fe-S] cluster scaffold protein] + N(6)-[(R)-dihydrolipoyl]-L-lysyl-[protein] + 4 Fe(3+) + 2 hydrogen sulfide + 2 5'-deoxyadenosine + 2 L-methionine + 2 reduced [2Fe-2S]-[ferredoxin] [RHEA:16585]
